Organism: Persephonella hydrogeniphila. Proteins placed by automatic annotation (unreviewed entries).

Member: aminodeoxyfutalosine synthase (EC 2.5.1.120). Genes: mqnE (SAMN06265182_0139, A0A285MZ90)
  3-[(1-carboxyvinyl)-oxy]benzoate + S-adenosyl-L-methionine + H2O = 6-amino-6-deoxyfutalosine + hydrogencarbonate + L-methionine + H(+) [RHEA:33075]
Member: cyclic dehypoxanthinyl futalosine synthase (EC 1.21.98.1). Genes: mqnC (SAMN06265182_0916, A0A285NC69)
  dehypoxanthine futalosine + S-adenosyl-L-methionine = cyclic dehypoxanthinylfutalosinate + 5'-deoxyadenosine + L-methionine + H(+) [RHEA:33083]
Member: 5,8-dihydroxy-2-naphthoate synthase (EC 4.1.99.29). Genes: mqnD (SAMN06265182_0136, A0A285MZ62)
  cyclic dehypoxanthinylfutalosinate = 1,4-dihydroxy-6-naphthoate + dihydroxyacetone [RHEA:33087]
Member: chorismate dehydratase (EC 4.2.1.151). Genes: mqnA (SAMN06265182_0401, A0A285N249)
  chorismate = 3-[(1-carboxyvinyl)-oxy]benzoate + H2O [RHEA:40051]

Pathway: menaquinone biosynthesis (quinol/quinone metabolism) in Persephonella hydrogeniphila.
